Pathway: Virion - Flavivirus and Alphavirus - Pungitius pungitius (ninespine stickleback)
KEGG pathway ppug03264
Organism: Pungitius pungitius (ninespine stickleback) (Eukaryotes > Animals > Fishes > other Teleostei)
Derived from the reference map by orthology, which does not show that the pathway is active here.
Class: Genetic Information Processing > Information processing in viruses

## Genes
- tyro3 (119227686): TYRO3 protein tyrosine kinase 3 [K05116; EC 2.7.10.1]
- phb1 (119220080): prohibitin 1 [K17080]
